XMP biosynthesis via de novo pathway in Acetohalobium arabaticum DSM 5501

Class: Purine metabolism. Proteins placed by automatic annotation (unreviewed entries).

Sub-pathway: XMP from IMP
Step 1 of 1: IMP dehydrogenase (EC 1.1.1.205). Genes: guaB (Acear_0041, D9QSQ5)
  IMP + NAD(+) + H2O = XMP + NADH + H(+) [RHEA:11708]
